# Cell wall organisation > sporopollenin > biosynthesis

Organism: Sequoiadendron giganteum
Source: MapMan bin assignment (PLAZA 5.0)

Cell wall organisation > sporopollenin > biosynthesis > transcriptional regulator (MS1) (3):
SEGI_11319, SEGI_22597, SEGI_30421

Cell wall organisation > sporopollenin > biosynthesis > transcriptional key regulator (MS188) (1):
SEGI_09996

Cell wall organisation > sporopollenin > biosynthesis > acyl-CoA synthetase (ACS5) (1):
SEGI_02383

Cell wall organisation > sporopollenin > biosynthesis > fatty acyl-CoA reductase (MS2) (1):
SEGI_04862

Cell wall organisation > sporopollenin > biosynthesis > hydroxyalkyl alpha-pyrone synthase (1):
SEGI_38848

Cell wall organisation > sporopollenin > biosynthesis > tetraketide alpha-pyrone reductase (TKPR) (6):
SEGI_07045, SEGI_13086, SEGI_16594, SEGI_22014, SEGI_22213, SEGI_27767

Cell wall organisation > sporopollenin > biosynthesis > medium-chain fatty acid hydroxylase (DEX2) (1):
SEGI_15561

Cell wall organisation > sporopollenin > biosynthesis > long-chain fatty acid hydroxylase (1):
SEGI_18900

Identifier: 21.8.1
Parent bin: Cell wall organisation > sporopollenin
Child terms with annotated genes: Cell wall organisation > sporopollenin > biosynthesis > transcriptional regulator (MS1) (3); Cell wall organisation > sporopollenin > biosynthesis > transcriptional key regulator (MS188) (1); Cell wall organisation > sporopollenin > biosynthesis > acyl-CoA synthetase (ACS5) (1); Cell wall organisation > sporopollenin > biosynthesis > fatty acyl-CoA reductase (MS2) (1); Cell wall organisation > sporopollenin > biosynthesis > hydroxyalkyl alpha-pyrone synthase (1); Cell wall organisation > sporopollenin > biosynthesis > tetraketide alpha-pyrone reductase (TKPR) (6); Cell wall organisation > sporopollenin > biosynthesis > medium-chain fatty acid hydroxylase (DEX2) (1); Cell wall organisation > sporopollenin > biosynthesis > long-chain fatty acid hydroxylase (1)
